One subsystem of EMBL GEMs Vibrio tritonius JCM 16456, a genome-scale metabolic model of Vibrio tritonius JCM 16456: 36 reactions and 16 genes.
The model file names no subsystems; reactions are grouped by the subsystem or pathway that their identifiers have in BiGG, VMH, KEGG or MetaCyc, so a group may be only a fragment of its pathway.

- 1,4-alpha-D-glucan [extracellular space] -> 1,4-alpha-D-glucan [periplasm]. 1,4-alpha-D-glucan transport via diffusion (extracellular to periplasm) irreversible (EC 2.4.1.161), encoded by WP_068715954.1.
- Adenosine [extracellular space] <-> Adenosine [periplasm]. Adenosine transport via diffusion (extracellular to periplasm), encoded by WP_068712287.1.
- Aerobactin minus Fe3 [periplasm] + H+ [periplasm] -> H+ [cytosol] + Aerobactin minus Fe3 [extracellular space]. Aerobactin secretion (to extracellular), no gene assigned.
- Aerobactin [extracellular space] + H+ [periplasm] -> H+ [cytosol] + Aerobactin [periplasm]. Aerobactin transport via ton system (extracellular), no gene assigned.
- Arsenate [extracellular space] <-> Arsenate [periplasm]. Arsenate transporter (extracellular to periplasm), encoded by WP_068716813.1 or WP_068718114.1.
- Benzoate [extracellular space] <-> Benzoate [periplasm]. Benzoate transport via diffusion (extracellular to periplasm), encoded by WP_068716813.1 or WP_068718114.1.
- Chloramphenicol [periplasm] + H+ [periplasm] -> H+ [cytosol] + Chloramphenicol [extracellular space]. Chloramphenicol transport via TolC system, encoded by (WP_068711376.1 and WP_068711378.1 and WP_068712925.1) or (WP_068711376.1 and WP_068711378.1 and WP_068715046.1).
- Deoxyadenosine [extracellular space] <-> Deoxyadenosine [periplasm]. Deoxyadenosine transport via diffusion (extracellular to periplasm), encoded by WP_068712287.1.
- Deoxycytidine [extracellular space] <-> Deoxycytidine [periplasm]. Deoxycytidine transport via diffusion (extracellular to periplasm), encoded by WP_068712287.1.
- Dodecanoate (n-C12:0) [extracellular space] -> Dodecanoate (n-C12:0) [periplasm]. Fatty acid (dodecanoate) transport via facilitated irreversible diffusion (extracellular to periplasm), encoded by WP_068714211.1.
- Doxorubicin [periplasm] + H+ [periplasm] -> H+ [cytosol] + Doxorubicin [extracellular space]. Doxorubicin transport via TolC system, encoded by (WP_068711376.1 and WP_068711378.1 and WP_068712925.1) or (WP_068711376.1 and WP_068711378.1 and WP_068715046.1).
- Deoxyuridine [extracellular space] <-> Deoxyuridine [periplasm]. Deoxyuridine transport via diffusion (extracellular to periplasm), encoded by WP_068712287.1.
- Fe(III)dicitrate [extracellular space] + H+ [periplasm] -> H+ [cytosol] + Fe(III)dicitrate [periplasm]. Ferric-dicitrate transport via ton system (extracellular), encoded by WP_068713625.1 and WP_068714080.1 and WP_068714081.1 and WP_068715597.1.
- Fe-enterobactin [extracellular space] + H+ [periplasm] -> H+ [cytosol] + Fe-enterobactin [periplasm]. Fe-enterobactin transport via ton system (extracellular), encoded by WP_068713625.1 and WP_068714080.1 and WP_068714081.1.
- Fusidic acid [periplasm] + H+ [periplasm] -> H+ [cytosol] + Fusidic acid [extracellular space]. Fusidic acid transport via TolC system, encoded by (WP_068711376.1 and WP_068711378.1 and WP_068712925.1) or (WP_068711376.1 and WP_068711378.1 and WP_068715046.1).
- Guanine [extracellular space] <-> Guanine [periplasm]. Guanine transport via diffusion (extracellular to periplasm), encoded by WP_068712287.1 or WP_068716813.1 or WP_068718114.1.
- Hexadecanoate (n-C16:0) [extracellular space] -> Hexadecanoate (n-C16:0) [periplasm]. Hexadecanoate transport via facilitated irreversible diffusion (extracellular to periplasm), encoded by WP_068714211.1.
- Hexadecenoate (n-C16:1) [extracellular space] -> Hexadecenoate (n-C16:1) [periplasm]. Hexadecenoate transport via facilitated irreversible diffusion (extracellular to periplasm), encoded by WP_068714211.1.
- 4-Hydroxyphenylacetate [extracellular space] <-> 4-Hydroxyphenylacetate [periplasm]. 4-hydroxyphenylacetate transport via diffusion (extracellular to periplasm), encoded by WP_068714935.1 or WP_068716256.1 or WP_068716937.1.
- Inosine [extracellular space] <-> Inosine [periplasm]. Inosine transport via diffusion (extracellular to periplasm), encoded by WP_068712287.1.
- Maltose [extracellular space] -> Maltose [periplasm]. MaltoseMaltotriose transport via diffusion (extracellular to periplasm) irreversible, encoded by WP_068715954.1.
- Maltotriose [extracellular space] -> Maltotriose [periplasm]. Maltotriose transport via diffusion (extracellular to periplasm) irreversible, encoded by WP_068715954.1.
- H+ [periplasm] + Minocycline [periplasm] -> H+ [cytosol] + Minocycline [extracellular space]. Minocycline transport via TolC system, encoded by (WP_068711376.1 and WP_068711378.1 and WP_068712925.1) or (WP_068711376.1 and WP_068711378.1 and WP_068715046.1).
- Octadecanoate (n-C18:0) [extracellular space] -> Octadecanoate (n-C18:0) [periplasm]. Octadecanoate transport via facilitated irreversible diffusion (extracellular to periplasm), encoded by WP_068714211.1.
- Octadecenoate (n-C18:1) [extracellular space] -> Octadecenoate (n-C18:1) [periplasm]. Octadecenoate (n-C18:1) transport via facilitated irreversible diffusion (extracellular to periplasm), encoded by WP_068714211.1.
- Oxalate [extracellular space] <-> Oxalate [periplasm]. Oxalate:Formate antiporter (extracellular to periplasm), encoded by WP_068716813.1 or WP_068718114.1.
- H+ [periplasm] + Salmochelin-S4-Fe-III [extracellular space] -> H+ [cytosol] + Salmochelin-S4-Fe-III [periplasm]. Salmochelin S4 Fe III transport via ton system extracellular, no gene assigned.
- Toluene [extracellular space] <-> Toluene [periplasm]. Toluene  outer membrane porin transport, encoded by WP_068716813.1 or WP_068718114.1.
- Tetradecanoate (n-C14:0) [extracellular space] -> Tetradecanoate (n-C14:0) [periplasm]. Tetradecanoate transport via facilitated irreversible diffusion (extracellular to periplasm), encoded by WP_068714211.1.
- Tetradecenoate (n-C14:1) [extracellular space] -> Tetradecenoate (n-C14:1) [periplasm]. Tetradecenoate transport via facilitated irreversible diffusion (extracellular to periplasm), encoded by WP_068714211.1.
- H+ [periplasm] + Tetracycline [periplasm] -> H+ [cytosol] + Tetracycline [extracellular space]. Tetracycline transport via TolC system, encoded by (WP_068711376.1 and WP_068711378.1 and WP_068712925.1) or (WP_068711376.1 and WP_068711378.1 and WP_068715046.1).
- Uridine [extracellular space] <-> Uridine [periplasm]. Uridine transport via diffusion (extracellular to periplasm), encoded by WP_068712287.1.
- Novobiocin [extracellular space] <-> Novobiocin [periplasm]. Novobiocin transport via diffusion (extracellular to periplasm), spontaneous (no gene).
- H+ [periplasm] + Novobiocin [periplasm] -> H+ [cytosol] + Novobiocin [extracellular space]. Novobiocin transport via TolC system, encoded by (WP_068711376.1 and WP_068711378.1 and WP_068712925.1) or (WP_068711376.1 and WP_068711378.1 and WP_068715046.1).
- Rifampin [extracellular space] <-> Rifampin [periplasm]. Rifampin transport via diffusion (extracellular to periplasm), spontaneous (no gene).
- H+ [periplasm] + Rifampin [periplasm] -> H+ [cytosol] + Rifampin [extracellular space]. Rifampin transport via TolC system, encoded by (WP_068711376.1 and WP_068711378.1 and WP_068712925.1) or (WP_068711376.1 and WP_068711378.1 and WP_068715046.1).

Subsystem: Transport, Outer Membrane